Organism: Bordetella bronchiseptica RB50. Proteins placed by automatic annotation (unreviewed entries).

Sub-pathway: acetate and pyruvate from L-glutamate
Step 2 of 4: methylaspartate ammonia-lyase (EC 4.3.1.2). Genes: BB3872 (A0A0H3LSV2), BB4337 (A0A0H3LX20)
  (2S,3S)-3-methyl-L-aspartate = mesaconate + NH4(+) [RHEA:12829]

Pathway: L-glutamate degradation via mesaconate pathway (amino-acid degradation) in Bordetella bronchiseptica RB50.
